Glycerophospholipid metabolism in Faecalibacterium prausnitzii ERR2221188 (part 2 of 2)
Subsystem of AGORA2 Faecalibacterium prausnitzii ERR2221188, a genome-scale metabolic model of Faecalibacterium prausnitzii ERR2221188, version 2.01. It holds 144 reactions and 17 genes.

70. Glycerophosphodiester Phosphodiesterase (Glycerophosphocholine) (GPDDA1), EC 3.1.4.2, 3.1.4.46
   sn-Glycero-3-phosphocholine + Water -> Choline + Glycerol 3-phosphate + proton  (cytosol)
   Genes: ERR2221188.contigs.RAST.CDS.2080 or ERR2221188.contigs.RAST.CDS.2020
   Rhea 16064; KEGG R01030; MetaNetX MNXR100410

71. glycerol-3-phosphate acyltransferase (C12:0) (G3PAT120), EC 2.3.1.15
   Dodecanoyl-ACP (n-C12:0ACP) + Glycerol 3-phosphate -> 1-acyl-sn-glycerol 3-phosphate(2-) + acyl carrier protein  (cytosol)
   Genes: ERR2221188.contigs.RAST.CDS.1553 and ERR2221188.contigs.RAST.CDS.1506
   MetaNetX MNXR55513

72. 1-tetradecanoyl-sn-glycerol 3-phosphate O-acyltransferase (n-C12:0) (AGPAT120), EC 2.3.1.51
   1-acyl-sn-glycerol 3-phosphate(2-) + Dodecanoyl-ACP (n-C12:0ACP) -> acyl carrier protein + 1,2-didodecanoyl-sn-glycerol 3-phosphate  (cytosol)
   Genes: ERR2221188.contigs.RAST.CDS.459 or ERR2221188.contigs.RAST.CDS.2906
   MetaNetX MNXR68311

73. CDP-diacylglycerol synthetase (n-C12:0) (DASYN120), EC 2.7.7.41
   CTP + proton + 1,2-didodecanoyl-sn-glycerol 3-phosphate -> CDP-1,2-didodecanoylglycerol + Diphosphate  (cytosol)
   Genes: ERR2221188.contigs.RAST.CDS.1386
   MetaNetX MNXR68647

74. Phosphatidylglycerol synthase (n-C12:0) (PGSA120), EC 2.7.8.5
   CDP-1,2-didodecanoylglycerol + Glycerol 3-phosphate -> CMP + proton + Phosphatidylglycerophosphate (didodecanoyl, n-C12:0)  (cytosol)
   Genes: ERR2221188.contigs.RAST.CDS.830
   MetaNetX MNXR69692

75. phosphatidylglycerol phosphate phosphatase (n-C14:0) (PGPP120), EC 3.1.3.27
   Water + Phosphatidylglycerophosphate (didodecanoyl, n-C12:0) -> Phosphatidylglycerol (didodecanoyl, n-C12:0) + hydrogenphosphate  (cytosol)
   Genes: ERR2221188.contigs.RAST.CDS.650
   MetaNetX MNXR69680

76. Lysophospholipase L1 (2-acylglycerophosphotidate, n-C12:0) (LPLIPAL1A120), EC 3.1.1.5
   1-acyl-sn-glycerol 3-phosphate(2-) + Water -> laurate + Glycerol 3-phosphate + proton  (cytosol)
   Genes: ERR2221188.contigs.RAST.CDS.605
   MetaNetX MNXR3269

77. glycerol-3-phosphate acyltransferase (C14:0) (G3PAT140), EC 2.3.1.15
   Glycerol 3-phosphate + Myristoyl-ACP (n-C14:0ACP) -> 1-tetradecanoyl-sn-glycerol 3-phosphate + acyl carrier protein  (cytosol)
   Genes: ERR2221188.contigs.RAST.CDS.1553 and ERR2221188.contigs.RAST.CDS.1506
   MetaNetX MNXR69065

78. 1-tetradecanoyl-sn-glycerol 3-phosphate O-acyltransferase (n-C14:0) (AGPAT140), EC 2.3.1.51
   1-tetradecanoyl-sn-glycerol 3-phosphate + Myristoyl-ACP (n-C14:0ACP) -> acyl carrier protein + 1,2-ditetradecanoyl-sn-glycerol 3-phosphate  (cytosol)
   Genes: ERR2221188.contigs.RAST.CDS.2906 or ERR2221188.contigs.RAST.CDS.459
   MetaNetX MNXR81582

79. Lysophospholipase L1 (2-acylglycerophosphotidate, n-C14:0) (LPLIPAL1A140), EC 3.1.1.5
   1-tetradecanoyl-sn-glycerol 3-phosphate + Water -> Glycerol 3-phosphate + proton + tetradecanoate (n-C14:0)  (cytosol)
   Genes: ERR2221188.contigs.RAST.CDS.605
   MetaNetX MNXR3270

80. glycerol-3-phosphate acyltransferase (C14:1) (G3PAT141), EC 2.3.1.15
   Glycerol 3-phosphate + cis-tetradec-7-enoyl-[acyl-carrier protein] (n-C14:1) -> 1-tetradec-7-enoyl-sn-glycerol 3-phosphate + acyl carrier protein  (cytosol)
   Genes: ERR2221188.contigs.RAST.CDS.1506 and ERR2221188.contigs.RAST.CDS.1553
   MetaNetX MNXR69066

81. 1-tetradec-7-enoyl-sn-glycerol 3-phosphate O-acyltransferase (n-C14:1) (AGPAT141), EC 2.3.1.51
   1-tetradec-7-enoyl-sn-glycerol 3-phosphate + cis-tetradec-7-enoyl-[acyl-carrier protein] (n-C14:1) -> acyl carrier protein + 1,2-ditetradec-7-enoyl-sn-glycerol 3-phosphate  (cytosol)
   Genes: ERR2221188.contigs.RAST.CDS.2906 or ERR2221188.contigs.RAST.CDS.459
   MetaNetX MNXR68313

82. CDP-diacylglycerol synthetase (n-C14:1) (DASYN141), EC 2.7.7.41
   CTP + proton + 1,2-ditetradec-7-enoyl-sn-glycerol 3-phosphate -> CDP-1,2-ditetradec-7-enoylglycerol + Diphosphate  (cytosol)
   Genes: ERR2221188.contigs.RAST.CDS.1386
   MetaNetX MNXR68649

83. Phosphatidylglycerol synthase (n-C14:1) (PGSA141), EC 2.7.8.5
   CDP-1,2-ditetradec-7-enoylglycerol + Glycerol 3-phosphate -> CMP + proton + Phosphatidylglycerophosphate (ditetradec-7-enoyl, n-C14:1)  (cytosol)
   Genes: ERR2221188.contigs.RAST.CDS.830
   MetaNetX MNXR69694

84. phosphatidylglycerol phosphate phosphatase (n-C14:1) (PGPP141), EC 3.1.3.27
   Water + Phosphatidylglycerophosphate (ditetradec-7-enoyl, n-C14:1) -> Phosphatidylglycerol (ditetradec-7-enoyl, n-C14:1) + hydrogenphosphate  (cytosol)
   Genes: ERR2221188.contigs.RAST.CDS.650
   MetaNetX MNXR94244

85. Lysophospholipase L1 (2-acylglycerophosphotidate, n-C14:1) (LPLIPAL1A141), EC 3.1.1.5
   1-tetradec-7-enoyl-sn-glycerol 3-phosphate + Water -> Glycerol 3-phosphate + proton + tetradecenoate (n-C14:1)  (cytosol)
   Genes: ERR2221188.contigs.RAST.CDS.605
   MetaNetX MNXR69333

86. glycerol-3-phosphate acyltransferase (C16:0) (G3PAT160), EC 2.3.1.15
   Glycerol 3-phosphate + Palmitoyl-ACP (n-C16:0ACP) -> 1-hexadecanoyl-sn-glycerol 3-phosphate + acyl carrier protein  (cytosol)
   Genes: ERR2221188.contigs.RAST.CDS.1506 and ERR2221188.contigs.RAST.CDS.1553
   MetaNetX MNXR69067

87. 1-hexadecanoyl-sn-glycerol 3-phosphate O-acyltransferase (n-C16:0) (AGPAT160), EC 2.3.1.51
   1-hexadecanoyl-sn-glycerol 3-phosphate + Palmitoyl-ACP (n-C16:0ACP) -> acyl carrier protein + 1,2-dihexadecanoyl-sn-glycerol 3-phosphate  (cytosol)
   Genes: ERR2221188.contigs.RAST.CDS.459 or ERR2221188.contigs.RAST.CDS.2906
   MetaNetX MNXR81583

88. Lysophospholipase L1 (2-acylglycerophosphotidate, n-C16:0) (LPLIPAL1A160), EC 3.1.1.5
   1-hexadecanoyl-sn-glycerol 3-phosphate + Water -> Glycerol 3-phosphate + proton + Hexadecanoate (n-C16:0)  (cytosol)
   Genes: ERR2221188.contigs.RAST.CDS.605
   MetaNetX MNXR69334

89. glycerol-3-phosphate acyltransferase (C16:1) (G3PAT161), EC 2.3.1.15
   Glycerol 3-phosphate + cis-hexadec-9-enoyl-[acyl-carrier protein] (n-C16:1) -> 1-hexadec-9-enoyl-sn-glycerol 3-phosphate + acyl carrier protein  (cytosol)
   Genes: ERR2221188.contigs.RAST.CDS.1553 and ERR2221188.contigs.RAST.CDS.1506
   MetaNetX MNXR82925

90. 1-hexadec-7-enoyl-sn-glycerol 3-phosphate O-acyltransferase (n-C16:1) (AGPAT161), EC 2.3.1.51
   1-hexadec-9-enoyl-sn-glycerol 3-phosphate + cis-hexadec-9-enoyl-[acyl-carrier protein] (n-C16:1) -> acyl carrier protein + 1,2-dihexadec-9-enoyl-sn-glycerol 3-phosphate  (cytosol)
   Genes: ERR2221188.contigs.RAST.CDS.459 or ERR2221188.contigs.RAST.CDS.2906
   MetaNetX MNXR81585

91. CDP-diacylglycerol synthetase (n-C16:1) (DASYN161), EC 2.7.7.41
   CTP + proton + 1,2-dihexadec-9-enoyl-sn-glycerol 3-phosphate -> CDP-1,2-dihexadec-9-enoylglycerol + Diphosphate  (cytosol)
   Genes: ERR2221188.contigs.RAST.CDS.1386
   MetaNetX MNXR68652

92. Phosphatidylglycerol synthase (n-C16:1) (PGSA161), EC 2.7.8.5
   CDP-1,2-dihexadec-9-enoylglycerol + Glycerol 3-phosphate -> CMP + proton + Phosphatidylglycerophosphate (dihexadec-9-enoyl, n-C16:1)  (cytosol)
   Genes: ERR2221188.contigs.RAST.CDS.830
   MetaNetX MNXR69697

93. phosphatidylglycerol phosphate phosphatase (n-C16:1) (PGPP161), EC 3.1.3.27
   Water + Phosphatidylglycerophosphate (dihexadec-9-enoyl, n-C16:1) -> Phosphatidylglycerol (dihexadec-9-enoyl, n-C16:1) + hydrogenphosphate  (cytosol)
   Genes: ERR2221188.contigs.RAST.CDS.650
   MetaNetX MNXR69685

94. Lysophospholipase L1 (2-acylglycerophosphotidate, n-C16:1) (LPLIPAL1A161), EC 3.1.1.5
   1-hexadec-9-enoyl-sn-glycerol 3-phosphate + Water -> Glycerol 3-phosphate + proton + Hexadecenoate (n-C16:1)  (cytosol)
   Genes: ERR2221188.contigs.RAST.CDS.605
   MetaNetX MNXR80380

95. glycerol-3-phosphate acyltransferase (C18:0) (G3PAT180), EC 2.3.1.15
   Glycerol 3-phosphate + Octadecanoyl-ACP (n-C18:0ACP) -> 1-octadecanoyl-sn-glycerol 3-phosphate + acyl carrier protein  (cytosol)
   Genes: ERR2221188.contigs.RAST.CDS.1553 and ERR2221188.contigs.RAST.CDS.1506
   MetaNetX MNXR82926

96. 1-octadecanoyl-sn-glycerol 3-phosphate O-acyltransferase (n-C18:0) (AGPAT180), EC 2.3.1.51
   1-octadecanoyl-sn-glycerol 3-phosphate + Octadecanoyl-ACP (n-C18:0ACP) -> acyl carrier protein + 1,2-dioctadecanoyl-sn-glycerol 3-phosphate  (cytosol)
   Genes: ERR2221188.contigs.RAST.CDS.2906 or ERR2221188.contigs.RAST.CDS.459
   MetaNetX MNXR81586

97. Lysophospholipase L1 (2-acylglycerophosphotidate, n-C18:0) (LPLIPAL1A180), EC 3.1.1.5
   1-octadecanoyl-sn-glycerol 3-phosphate + Water -> Glycerol 3-phosphate + proton + octadecanoate (n-C18:0)  (cytosol)
   Genes: ERR2221188.contigs.RAST.CDS.605
   MetaNetX MNXR69336

98. glycerol-3-phosphate acyltransferase (C18:1) (G3PAT181), EC 2.3.1.15
   Glycerol 3-phosphate + cis-octadec-11-enoyl-[acyl-carrier protein] (n-C18:1) -> 1-octadec-11-enoyl-sn-glycerol 3-phosphate + acyl carrier protein  (cytosol)
   Genes: ERR2221188.contigs.RAST.CDS.1553 and ERR2221188.contigs.RAST.CDS.1506
   MetaNetX MNXR82928

99. 1-octadec-7-enoyl-sn-glycerol 3-phosphate O-acyltransferase (n-C18:1) (AGPAT181), EC 2.3.1.51
   1-octadec-11-enoyl-sn-glycerol 3-phosphate + cis-octadec-11-enoyl-[acyl-carrier protein] (n-C18:1) -> acyl carrier protein + 1,2-dioctadec-11-enoyl-sn-glycerol 3-phosphate  (cytosol)
   Genes: ERR2221188.contigs.RAST.CDS.459 or ERR2221188.contigs.RAST.CDS.2906
   MetaNetX MNXR81588

100. CDP-diacylglycerol synthetase (n-C18:1) (DASYN181), EC 2.7.7.41
   CTP + proton + 1,2-dioctadec-11-enoyl-sn-glycerol 3-phosphate -> CDP-1,2-dioctadec-11-enoylglycerol + Diphosphate  (cytosol)
   Genes: ERR2221188.contigs.RAST.CDS.1386
   MetaNetX MNXR68654

101. Phosphatidylglycerol synthase (n-C18:1) (PGSA181), EC 2.7.8.5
   CDP-1,2-dioctadec-11-enoylglycerol + Glycerol 3-phosphate -> CMP + proton + Phosphatidylglycerophosphate (dioctadec-11-enoyl, n-C18:1)  (cytosol)
   Genes: ERR2221188.contigs.RAST.CDS.830
   MetaNetX MNXR69699

102. phosphatidylglycerol phosphate phosphatase (n-C18:1) (PGPP181), EC 3.1.3.27
   Water + Phosphatidylglycerophosphate (dioctadec-11-enoyl, n-C18:1) -> Phosphatidylglycerol (dioctadec-11-enoyl, n-C18:1) + hydrogenphosphate  (cytosol)
   Genes: ERR2221188.contigs.RAST.CDS.650
   MetaNetX MNXR69687

103. Lysophospholipase L1 (2-acylglycerophosphotidate, n-C18:1) (LPLIPAL1A181), EC 3.1.1.5
   1-octadec-11-enoyl-sn-glycerol 3-phosphate + Water -> Glycerol 3-phosphate + proton + octadecenoate (n-C18:1)  (cytosol)
   Genes: ERR2221188.contigs.RAST.CDS.605
   MetaNetX MNXR69337

104. glycerol-3-phosphate cytidylyltransferase (G3PCT), EC 2.7.7.39
   CTP + Glycerol 3-phosphate + proton -> CDPglycerol + Diphosphate  (cytosol)
   MetaNetX MNXR99874

105. Glycerol-3-Phosphate Dehydrogenase (NAD) (G3PD1), EC 1.1.1.94
   Glycerol 3-phosphate + Nicotinamide adenine dinucleotide <-> Dihydroxyacetone phosphate + proton + Nicotinamide adenine dinucleotide - reduced  (cytosol)
   Genes: ERR2221188.contigs.RAST.CDS.733
   MetaNetX MNXR2438

106. Alkaline Phosphatase (ALKP), EC 3.1.3.1
   Dihydroxyacetone phosphate + Water -> glycerone + hydrogenphosphate  (cytosol)
   Genes: ERR2221188.contigs.RAST.CDS.2693
   MetaNetX MNXR662

107. glycerol-3-phosphate dehydrogenase (NADP) (G3PD2), EC 1.1.1.94
   Glycerol 3-phosphate + Nicotinamide adenine dinucleotide phosphate -> Dihydroxyacetone phosphate + proton + Nicotinamide adenine dinucleotide phosphate - reduced  (cytosol)
   Genes: ERR2221188.contigs.RAST.CDS.733
   Rhea 11099; KEGG R00844; MetaNetX MNXR99877

108. Lysophospholipase L1 (2-acylglycerophosphoethanolamine, n-C12:0) (LPLIPAL1E120), EC 3.1.1.5
   1-Acyl-sn-glycero-3-phosphoethanolamine (n-C12:0) + Water -> laurate + sn-Glycero-3-phosphoethanolamine + proton  (cytosol)
   Genes: ERR2221188.contigs.RAST.CDS.605
   MetaNetX MNXR94194

109. Glycerophosphodiester phosphodiesterase (Glycerophosphoethanolamine) (GPDDA2), EC 3.1.4.46
   sn-Glycero-3-phosphoethanolamine + Water -> Ethanolamine + Glycerol 3-phosphate + proton  (cytosol)
   Genes: ERR2221188.contigs.RAST.CDS.2020 or ERR2221188.contigs.RAST.CDS.2080
   MetaNetX MNXR2803

110. Lysophospholipase L1 (2-acylglycerophosphoethanolamine, n-C14:0) (LPLIPAL1E140), EC 3.1.1.5
   1-Acyl-sn-glycero-3-phosphoethanolamine (n-C14:0) + Water -> sn-Glycero-3-phosphoethanolamine + proton + tetradecanoate (n-C14:0)  (cytosol)
   Genes: ERR2221188.contigs.RAST.CDS.605
   MetaNetX MNXR3277

111. Lysophospholipase L1 (2-acylglycerophosphoethanolamine, n-C14:1) (LPLIPAL1E141), EC 3.1.1.5
   1-Acyl-sn-glycero-3-phosphoethanolamine (n-C14:1) + Water -> sn-Glycero-3-phosphoethanolamine + proton + tetradecenoate (n-C14:1)  (cytosol)
   Genes: ERR2221188.contigs.RAST.CDS.605
   MetaNetX MNXR94195

112. Lysophospholipase L1 (2-acylglycerophosphoethanolamine, n-C16:0) (LPLIPAL1E160), EC 3.1.1.5
   1-Acyl-sn-glycero-3-phosphoethanolamine (n-C16:0) + Water -> sn-Glycero-3-phosphoethanolamine + proton + Hexadecanoate (n-C16:0)  (cytosol)
   Genes: ERR2221188.contigs.RAST.CDS.605
   MetaNetX MNXR3279

113. Lysophospholipase L1 (2-acylglycerophosphoethanolamine, n-C16:1) (LPLIPAL1E161), EC 3.1.1.5
   1-Acyl-sn-glycero-3-phosphoethanolamine (n-C16:1) + Water -> sn-Glycero-3-phosphoethanolamine + proton + Hexadecenoate (n-C16:1)  (cytosol)
   Genes: ERR2221188.contigs.RAST.CDS.605
   MetaNetX MNXR94196

114. Lysophospholipase L1 (2-acylglycerophosphoethanolamine, n-C18:0) (LPLIPAL1E180), EC 3.1.1.5
   1-Acyl-sn-glycero-3-phosphoethanolamine (n-C18:0) + Water -> sn-Glycero-3-phosphoethanolamine + proton + octadecanoate (n-C18:0)  (cytosol)
   Genes: ERR2221188.contigs.RAST.CDS.605
   MetaNetX MNXR80382

115. Lysophospholipase L1 (2-acylglycerophosphoethanolamine, n-C18:1) (LPLIPAL1E181), EC 3.1.1.5
   1-Acyl-sn-glycero-3-phosphoethanolamine (n-C18:1) + Water -> sn-Glycero-3-phosphoethanolamine + proton + octadecenoate (n-C18:1)  (cytosol)
   Genes: ERR2221188.contigs.RAST.CDS.605
   MetaNetX MNXR80383

116. Lysophospholipase L1 (2-acylglycerophosphoglycerol, n-C12:0) (LPLIPAL1G120), EC 3.1.1.5
   1-Acyl-sn-glycero-3-phosphoglycerol (n-C12:0) + Water -> laurate + Glycerophosphoglycerol + proton  (cytosol)
   Genes: ERR2221188.contigs.RAST.CDS.605
   MetaNetX MNXR94197

117. Glycerophosphodiester phosphodiesterase (Glycerophosphoglycerol) (GPDDA4), EC 3.1.4.46
   Glycerophosphoglycerol + Water -> Glycerol 3-phosphate + Glycerol + proton  (cytosol)
   Genes: ERR2221188.contigs.RAST.CDS.2020 or ERR2221188.contigs.RAST.CDS.2080
   MetaNetX MNXR69183

118. Lysophospholipase L1 (2-acylglycerophosphoglycerol, n-C14:0) (LPLIPAL1G140), EC 3.1.1.5
   1-Acyl-sn-glycero-3-phosphoglycerol (n-C14:0) + Water -> Glycerophosphoglycerol + proton + tetradecanoate (n-C14:0)  (cytosol)
   Genes: ERR2221188.contigs.RAST.CDS.605
   MetaNetX MNXR94198

119. Lysophospholipase L1 (2-acylglycerophosphoglycerol, n-C14:1) (LPLIPAL1G141), EC 3.1.1.5
   1-Acyl-sn-glycero-3-phosphoglycerol (n-C14:1) + Water -> Glycerophosphoglycerol + proton + tetradecenoate (n-C14:1)  (cytosol)
   Genes: ERR2221188.contigs.RAST.CDS.605
   MetaNetX MNXR94199

120. Lysophospholipase L1 (2-acylglycerophosphoglycerol, n-C16:0) (LPLIPAL1G160), EC 3.1.1.5
   1-Acyl-sn-glycero-3-phosphoglycerol (n-C16:0) + Water -> Glycerophosphoglycerol + proton + Hexadecanoate (n-C16:0)  (cytosol)
   Genes: ERR2221188.contigs.RAST.CDS.605
   MetaNetX MNXR94200

121. Lysophospholipase L1 (2-acylglycerophosphoglycerol, n-C16:1) (LPLIPAL1G161), EC 3.1.1.5
   1-Acyl-sn-glycero-3-phosphoglycerol (n-C16:1) + Water -> Glycerophosphoglycerol + proton + Hexadecenoate (n-C16:1)  (cytosol)
   Genes: ERR2221188.contigs.RAST.CDS.605
   MetaNetX MNXR94201

122. Lysophospholipase L1 (2-acylglycerophosphoglycerol, n-C18:0) (LPLIPAL1G180), EC 3.1.1.5
   1-Acyl-sn-glycero-3-phosphoglycerol (n-C18:0) + Water -> Glycerophosphoglycerol + proton + octadecanoate (n-C18:0)  (cytosol)
   Genes: ERR2221188.contigs.RAST.CDS.605
   MetaNetX MNXR94202

123. Lysophospholipase L1 (2-acylglycerophosphoglycerol, n-C18:1) (LPLIPAL1G181), EC 3.1.1.5
   1-Acyl-sn-glycero-3-phosphoglycerol (n-C18:1) + Water -> Glycerophosphoglycerol + proton + octadecenoate (n-C18:1)  (cytosol)
   Genes: ERR2221188.contigs.RAST.CDS.605
   MetaNetX MNXR69346

124. Lysophospholipase L2 (2-acylglycerophosphotidate, n-C12:0) (LPLIPAL2A120), EC 3.1.1.5
   2-dodecanoyl-sn-glycerol 3-phosphate + Water -> laurate + Glycerol 3-phosphate + 2 proton  (cytosol)
   Genes: ERR2221188.contigs.RAST.CDS.605
   MetaNetX MNXR69347

125. Lysophospholipase L2 (2-acylglycerophosphotidate, n-C14:0) (LPLIPAL2A140), EC 3.1.1.5
   2-tetradecanoyl-sn-glycerol 3-phosphate + Water -> Glycerol 3-phosphate + 2 proton + tetradecanoate (n-C14:0)  (cytosol)
   Genes: ERR2221188.contigs.RAST.CDS.605
   MetaNetX MNXR69348

126. Lysophospholipase L2 (2-acylglycerophosphotidate, n-C14:1) (LPLIPAL2A141), EC 3.1.1.5
   2-tetradec-7-enoyl-sn-glycerol 3-phosphate + Water -> Glycerol 3-phosphate + 2 proton + tetradecenoate (n-C14:1)  (cytosol)
   Genes: ERR2221188.contigs.RAST.CDS.605
   MetaNetX MNXR69349

127. Lysophospholipase L2 (2-acylglycerophosphotidate, n-C16:0) (LPLIPAL2A160), EC 3.1.1.5
   2-hexadecanoyl-sn-glycerol 3-phosphate + Water -> Glycerol 3-phosphate + 2 proton + Hexadecanoate (n-C16:0)  (cytosol)
   Genes: ERR2221188.contigs.RAST.CDS.605
   MetaNetX MNXR83224

128. Lysophospholipase L2 (2-acylglycerophosphotidate, n-C16:1) (LPLIPAL2A161), EC 3.1.1.5
   2-hexadec-9-enoyl-sn-glycerol 3-phosphate + Water -> Glycerol 3-phosphate + 2 proton + Hexadecenoate (n-C16:1)  (cytosol)
   Genes: ERR2221188.contigs.RAST.CDS.605
   MetaNetX MNXR80385

129. Lysophospholipase L2 (2-acylglycerophosphotidate, n-C18:0) (LPLIPAL2A180), EC 3.1.1.5
   2-octadecanoyl-sn-glycerol 3-phosphate + Water -> Glycerol 3-phosphate + 2 proton + octadecanoate (n-C18:0)  (cytosol)
   Genes: ERR2221188.contigs.RAST.CDS.605
   MetaNetX MNXR83225

130. Lysophospholipase L2 (2-acylglycerophosphotidate, n-C18:1) (LPLIPAL2A181), EC 3.1.1.5
   2-octadec-11-enoyl-sn-glycerol 3-phosphate + Water -> Glycerol 3-phosphate + 2 proton + octadecenoate (n-C18:1)  (cytosol)
   Genes: ERR2221188.contigs.RAST.CDS.605
   MetaNetX MNXR69352

131. Lysophospholipase L2 (2-acylglycerophosphoethanolamine, n-C12:0) (LPLIPAL2E120), EC 3.1.1.5
   2-Acyl-sn-glycero-3-phosphoethanolamine (n-C12:0) + Water -> laurate + sn-Glycero-3-phosphoethanolamine + proton  (cytosol)
   Genes: ERR2221188.contigs.RAST.CDS.605
   MetaNetX MNXR94217

132. Lysophospholipase L2 (2-acylglycerophosphoethanolamine, n-C14:0) (LPLIPAL2E140), EC 3.1.1.5
   2-Acyl-sn-glycero-3-phosphoethanolamine (n-C14:0) + Water -> sn-Glycero-3-phosphoethanolamine + proton + tetradecanoate (n-C14:0)  (cytosol)
   Genes: ERR2221188.contigs.RAST.CDS.605
   MetaNetX MNXR3312

133. Lysophospholipase L2 (2-acylglycerophosphoethanolamine, n-C14:1) (LPLIPAL2E141), EC 3.1.1.5
   2-Acyl-sn-glycero-3-phosphoethanolamine (n-C14:1) + Water -> sn-Glycero-3-phosphoethanolamine + proton + tetradecenoate (n-C14:1)  (cytosol)
   Genes: ERR2221188.contigs.RAST.CDS.605
   MetaNetX MNXR94218

134. Lysophospholipase L2 (2-acylglycerophosphoethanolamine, n-C16:0) (LPLIPAL2E160), EC 3.1.1.5
   2-Acyl-sn-glycero-3-phosphoethanolamine (n-C16:0) + Water -> sn-Glycero-3-phosphoethanolamine + proton + Hexadecanoate (n-C16:0)  (cytosol)
   Genes: ERR2221188.contigs.RAST.CDS.605
   MetaNetX MNXR69370

135. Lysophospholipase L2 (2-acylglycerophosphoethanolamine, n-C16:1) (LPLIPAL2E161), EC 3.1.1.5
   2-Acyl-sn-glycero-3-phosphoethanolamine (n-C16:1) + Water -> sn-Glycero-3-phosphoethanolamine + proton + Hexadecenoate (n-C16:1)  (cytosol)
   Genes: ERR2221188.contigs.RAST.CDS.605
   MetaNetX MNXR94219

136. Lysophospholipase L2 (2-acylglycerophosphoethanolamine, n-C18:0) (LPLIPAL2E180), EC 3.1.1.5
   2-Acyl-sn-glycero-3-phosphoethanolamine (n-C18:0) + Water -> sn-Glycero-3-phosphoethanolamine + proton + octadecanoate (n-C18:0)  (cytosol)
   Genes: ERR2221188.contigs.RAST.CDS.605
   MetaNetX MNXR69371

137. Lysophospholipase L2 (2-acylglycerophosphoethanolamine, n-C18:1) (LPLIPAL2E181), EC 3.1.1.5
   2-Acyl-sn-glycero-3-phosphoethanolamine (n-C18:1) + Water -> sn-Glycero-3-phosphoethanolamine + proton + octadecenoate (n-C18:1)  (cytosol)
   Genes: ERR2221188.contigs.RAST.CDS.605
   MetaNetX MNXR94220

138. Lysophospholipase L2 (2-acylglycerophosphoglycerol, n-C12:0) (LPLIPAL2G120), EC 3.1.1.5
   2-Acyl-sn-glycero-3-phosphoglycerol (n-C12:0) + Water -> laurate + Glycerophosphoglycerol + proton  (cytosol)
   Genes: ERR2221188.contigs.RAST.CDS.605
   MetaNetX MNXR94221

139. Lysophospholipase L2 (2-acylglycerophosphoglycerol, n-C14:0) (LPLIPAL2G140), EC 3.1.1.5
   2-Acyl-sn-glycero-3-phosphoglycerol (n-C14:0) + Water -> Glycerophosphoglycerol + proton + tetradecanoate (n-C14:0)  (cytosol)
   Genes: ERR2221188.contigs.RAST.CDS.605
   MetaNetX MNXR94222

140. Lysophospholipase L2 (2-acylglycerophosphoglycerol, n-C14:1) (LPLIPAL2G141), EC 3.1.1.5
   2-Acyl-sn-glycero-3-phosphoglycerol (n-C14:1) + Water -> Glycerophosphoglycerol + proton + tetradecenoate (n-C14:1)  (cytosol)
   Genes: ERR2221188.contigs.RAST.CDS.605
   MetaNetX MNXR94223

141. Lysophospholipase L2 (2-acylglycerophosphoglycerol, n-C16:0) (LPLIPAL2G160), EC 3.1.1.5
   2-Acyl-sn-glycero-3-phosphoglycerol (n-C16:0) + Water -> Glycerophosphoglycerol + proton + Hexadecanoate (n-C16:0)  (cytosol)
   Genes: ERR2221188.contigs.RAST.CDS.605
   MetaNetX MNXR94224

142. Lysophospholipase L2 (2-acylglycerophosphoglycerol, n-C16:1) (LPLIPAL2G161), EC 3.1.1.5
   2-Acyl-sn-glycero-3-phosphoglycerol (n-C16:1) + Water -> Glycerophosphoglycerol + proton + Hexadecenoate (n-C16:1)  (cytosol)
   Genes: ERR2221188.contigs.RAST.CDS.605
   MetaNetX MNXR94225

143. Lysophospholipase L2 (2-acylglycerophosphoglycerol, n-C18:0) (LPLIPAL2G180), EC 3.1.1.5
   2-Acyl-sn-glycero-3-phosphoglycerol (n-C18:0) + Water -> Glycerophosphoglycerol + proton + octadecanoate (n-C18:0)  (cytosol)
   Genes: ERR2221188.contigs.RAST.CDS.605
   MetaNetX MNXR94226

144. Lysophospholipase L2 (2-acylglycerophosphoglycerol, n-C18:1) (LPLIPAL2G181), EC 3.1.1.5
   2-Acyl-sn-glycero-3-phosphoglycerol (n-C18:1) + Water -> Glycerophosphoglycerol + proton + octadecenoate (n-C18:1)  (cytosol)
   Genes: ERR2221188.contigs.RAST.CDS.605
   MetaNetX MNXR94227